Arginine and proline metabolism - Xanthomonas citri subsp. citri 306
KEGG pathway xct00330
Organism: Xanthomonas citri subsp. citri 306 (Prokaryotes > Bacteria > other Gammaproteobacteria > Xanthomonas)
Derived from the reference map by orthology, which does not show that the pathway is active here.
Class: Metabolism > Amino acid metabolism

Proline biosynthesis, glutamate => proline (module M00015, complete in this genome):
(1) L-Glutamate => L-Glutamyl 5-phosphate. ATP + L-Glutamate <=> ADP + L-Glutamyl 5-phosphate (R00239, EC 2.7.2.11). Catalysed by glutamate 5-kinase: J151_02516.
(2) L-Glutamyl 5-phosphate => L-Glutamate 5-semialdehyde. L-Glutamate 5-semialdehyde + Orthophosphate + NADP+ <=> L-Glutamyl 5-phosphate + NADPH + H+ (R03313, EC 1.2.1.41). Catalysed by glutamate-5-semialdehyde dehydrogenase: J151_02515.
(3) L-Glutamate 5-semialdehyde <=> (S)-1-Pyrroline-5-carboxylate. L-Glutamate 5-semialdehyde <=> (S)-1-Pyrroline-5-carboxylate + H2O (R03314). Non-enzymatic.
(4) (S)-1-Pyrroline-5-carboxylate <=> L-Proline. L-Proline + NADP+ <=> (S)-1-Pyrroline-5-carboxylate + NADPH + H+ (R01251, EC 1.5.1.2). Catalysed by pyrroline-5-carboxylate reductase: J151_03111.

Proline degradation, proline => glutamate (module M00970, complete in this genome):
(1) L-Proline => (S)-1-Pyrroline-5-carboxylate. L-Proline + Quinone <=> (S)-1-Pyrroline-5-carboxylate + Hydroquinone (R01253, EC 1.5.5.2). Catalysed by RHH-type transcriptional regulator, proline utilization regulon repressor / proline dehydrogenase / delta 1-pyrroline-5-carboxylate dehydrogenase: J151_04068.
(2) (S)-1-Pyrroline-5-carboxylate <=> L-Glutamate 5-semialdehyde. L-Glutamate 5-semialdehyde <=> (S)-1-Pyrroline-5-carboxylate + H2O (R03314). Non-enzymatic.
(3) L-Glutamate 5-semialdehyde => L-Glutamate. L-Glutamate 5-semialdehyde + NADP+ + H2O <=> L-Glutamate + NADPH + H+ (R13148, EC 1.2.1.88). Catalysed by RHH-type transcriptional regulator, proline utilization regulon repressor / proline dehydrogenase / delta 1-pyrroline-5-carboxylate dehydrogenase: J151_04068.

Polyamine biosynthesis, arginine => agmatine => putrescine => spermidine (module M00133, partly present):
(1) L-Arginine => Agmatine. L-Arginine <=> Agmatine + CO2 (R00566, EC 4.1.1.19). Catalysed by arginine decarboxylase: J151_04102.
(2) Agmatine => Putrescine. Reaction R01157. No gene is listed for this step.
(3) New starting compound: S-Adenosyl-L-methionine => S-Adenosylmethioninamine. S-Adenosyl-L-methionine + H+ <=> S-Adenosylmethioninamine + CO2 (R00178, EC 4.1.1.50). Catalysed by S-adenosylmethionine decarboxylase: J151_00607.
(4) S-Adenosylmethioninamine + Putrescine => Spermidine. S-Adenosylmethioninamine + Putrescine <=> 5'-Methylthioadenosine + Spermidine (R01920, EC 2.5.1.16). Catalysed by spermidine synthase: J151_04103.

GABA biosynthesis, eukaryotes, putrescine => GABA (module M00135, partly present):
(1) Putrescine => N-Acetylputrescine. Reaction R01156. No gene is listed for this step.
(2) N-Acetylputrescine => N4-Acetylaminobutanal. N-Acetylputrescine + H2O + Oxygen <=> N4-Acetylaminobutanal + Ammonia + Hydrogen peroxide (R04025, EC 1.4.3.4). Catalysed by monoamine oxidase: J151_03610.
(3) N4-Acetylaminobutanal => 4-Acetamidobutanoate. N4-Acetylaminobutanal + NAD+ + H2O <=> 4-Acetamidobutanoate + NADH + H+ (R05050, EC 1.2.1.3). Catalysed by aldehyde dehydrogenase (NAD+): J151_01009, J151_04420.
(4) 4-Acetamidobutanoate => 4-Aminobutanoate. Reaction R01987. No gene is listed for this step.

Further reactions:
- gamma-L-Glutamylputrescine => gamma-Glutamyl-gamma-aminobutyraldehyde. gamma-L-Glutamylputrescine + H2O + Oxygen <=> gamma-Glutamyl-gamma-aminobutyraldehyde + Ammonia + Hydrogen peroxide (R07415, EC 1.4.3.-). Catalysed by gamma-glutamylputrescine oxidase: J151_02657.
- (S)-1-Pyrroline-5-carboxylate <=> L-Proline. L-Proline + NAD+ <=> (S)-1-Pyrroline-5-carboxylate + NADH + H+ (R01248, EC 1.5.1.2). Catalysed by pyrroline-5-carboxylate reductase: J151_03111.
- L-Arginine => L-Ornithine. L-Arginine + H2O <=> L-Ornithine + Urea (R00551, EC 3.5.3.1). Catalysed by arginase: J151_04188.
- N-Carbamoylputrescine => Putrescine. N-Carbamoylputrescine + H2O <=> Putrescine + CO2 + Ammonia (R01152, EC 3.5.1.53). Catalysed by N-carbamoylputrescine amidase: J151_02476.
- 4-Aminobutyraldehyde => 4-Aminobutanoate. 4-Aminobutyraldehyde + NADP+ + H2O <=> 4-Aminobutanoate + NADPH + H+ (R01986, EC 1.2.1.3). Catalysed by aldehyde dehydrogenase (NAD+): J151_01009, J151_04420.
- 4-Aminobutyraldehyde => 4-Aminobutanoate. 4-Aminobutyraldehyde + NAD+ + H2O <=> 4-Aminobutanoate + NADH + H+ (R02549, EC 1.2.1.3). Catalysed by aldehyde dehydrogenase (NAD+): J151_01009, J151_04420.
- Putrescine => 4-Aminobutyraldehyde. Putrescine + Pyruvate <=> 4-Aminobutyraldehyde + L-Alanine (R08714, EC 2.6.1.113). Catalysed by putrescine---pyruvate transaminase: J151_02653.
- Creatinine => N-Methylhydantoin. Creatinine + H2O <=> N-Methylhydantoin + Ammonia (R02922, EC 3.5.4.21). Catalysed by cytosine/creatinine deaminase: J151_00760.
- L-Glutamate 5-semialdehyde => L-Glutamate. L-Glutamate 5-semialdehyde + NAD+ + H2O <=> L-Glutamate + NADH + H+ (R00245, EC 1.2.1.88). Catalysed by RHH-type transcriptional regulator, proline utilization regulon repressor / proline dehydrogenase / delta 1-pyrroline-5-carboxylate dehydrogenase: J151_04068.
- (S)-1-Pyrroline-5-carboxylate => L-Glutamate. (S)-1-Pyrroline-5-carboxylate + NAD+ + 2 H2O <=> L-Glutamate + NADH + H+ (R00707, EC 1.2.1.88). Catalysed by RHH-type transcriptional regulator, proline utilization regulon repressor / proline dehydrogenase / delta 1-pyrroline-5-carboxylate dehydrogenase: J151_04068.
- L-Proline => Hydroxyproline. L-Proline + 2-Oxoglutarate + Oxygen <=> Hydroxyproline + Succinate + CO2 (R01252, EC 1.14.11.2). Catalysed by prolyl 4-hydroxylase: J151_00812, J151_01496.
- L-1-Pyrroline-3-hydroxy-5-carboxylate => Hydroxyproline. Hydroxyproline + NAD+ <=> L-1-Pyrroline-3-hydroxy-5-carboxylate + NADH + H+ (R03291, EC 1.5.1.2). Catalysed by pyrroline-5-carboxylate reductase: J151_03111.
- L-1-Pyrroline-3-hydroxy-5-carboxylate => Hydroxyproline. Hydroxyproline + NADP+ <=> L-1-Pyrroline-3-hydroxy-5-carboxylate + NADPH + H+ (R03293, EC 1.5.1.2). Catalysed by pyrroline-5-carboxylate reductase: J151_03111.
- L-4-Hydroxyglutamate semialdehyde => L-erythro-4-Hydroxyglutamate. L-erythro-4-Hydroxyglutamate + NADH + H+ <=> L-4-Hydroxyglutamate semialdehyde + NAD+ + H2O (R05051, EC 1.2.1.88). Catalysed by RHH-type transcriptional regulator, proline utilization regulon repressor / proline dehydrogenase / delta 1-pyrroline-5-carboxylate dehydrogenase: J151_04068.
- L-1-Pyrroline-3-hydroxy-5-carboxylate => L-erythro-4-Hydroxyglutamate. L-1-Pyrroline-3-hydroxy-5-carboxylate + NAD+ + 2 H2O <=> L-erythro-4-Hydroxyglutamate + NADH + H+ (R04444, EC 1.2.1.88). Catalysed by RHH-type transcriptional regulator, proline utilization regulon repressor / proline dehydrogenase / delta 1-pyrroline-5-carboxylate dehydrogenase: J151_04068.
- L-1-Pyrroline-3-hydroxy-5-carboxylate => L-erythro-4-Hydroxyglutamate. L-1-Pyrroline-3-hydroxy-5-carboxylate + NADP+ + 2 H2O <=> L-erythro-4-Hydroxyglutamate + NADPH + H+ (R04445, EC 1.2.1.88). Catalysed by RHH-type transcriptional regulator, proline utilization regulon repressor / proline dehydrogenase / delta 1-pyrroline-5-carboxylate dehydrogenase: J151_04068.
- L-Proline <=> D-Proline (R01255, EC 5.1.1.4). Catalysed by proline racemase: J151_02395.
- Peptide => L-Proline. Peptide + H2O <=> L-Proline + Peptide (R00135, EC 3.4.11.5). Catalysed by proline iminopeptidase: J151_01035.

Other genes on the map:
- J151_01129: amidase, Asp-tRNAAsn/Glu-tRNAGln amidotransferase

Modules complete in this genome:
- Proline biosynthesis, glutamate => proline (M00015)
- Proline degradation, proline => glutamate (M00970)
